Organism: Streptomyces regalis. Proteins placed by automatic annotation (unreviewed entries).

Sub-pathway: L-ectoine from L-aspartate 4-semialdehyde
Step 1 of 3: diaminobutyrate--2-oxoglutarate transaminase (EC 2.6.1.76). Genes: ADL12_45220 (A0A101J6X1), ADL12_31980 (A0A101JH34)
  L-2,4-diaminobutanoate + 2-oxoglutarate = L-aspartate 4-semialdehyde + L-glutamate [RHEA:11160]
Step 2 of 3: diaminobutyrate acetyltransferase (EC 2.3.1.178). Genes: ectA (ADL12_45245, A0A101J6Y9), ectA (ADL12_31985, A0A101JHY2)
  L-2,4-diaminobutanoate + acetyl-CoA = (2S)-4-acetamido-2-aminobutanoate + CoA + H(+) [RHEA:16901]
Step 3 of 3: ectoine synthase (EC 4.2.1.108). Genes: ectC (ADL12_31975, A0A101JH31)
  (2S)-4-acetamido-2-aminobutanoate = L-ectoine + H2O [RHEA:17281]

Pathway: ectoine biosynthesis (amine and polyamine biosynthesis) in Streptomyces regalis.
